Pathway: Two-component system - Neisseria chenwenguii
KEGG pathway nei02020
Organism: Neisseria chenwenguii (Prokaryotes > Bacteria > Betaproteobacteria > Neisseria)
Derived from the reference map by orthology, which does not show that the pathway is active here.
Class: Environmental Information Processing > Signal transduction

[Interactions and regulation (reference wiring, genes placed by orthology)]
  Nitrate/Nitrite is linked to BG910_00005 [narX]/BG910_08550 [narX] (relation type not given).
  BG910_00005 [narX]/BG910_08550 [narX] activates BG910_00010 [narL]/BG910_08545 [narL] by phosphorylation.
  BG910_00010 [narL]/BG910_08545 [narL] induces expression of BG910_08580 [narG], narH, narJ, narI and fdnG.
  glnD activates BG910_11580 [glnB].
  Nitrogen is linked to BG910_05200 [ntrY] (relation type not given).
  BG910_05200 [ntrY] activates BG910_05205 [ntrX] by phosphorylation.
  BG910_03990 [pilS] activates the complex of BG910_03985 [pilR] + rpoN by phosphorylation.
  The complex of BG910_03985 [pilR] + rpoN induces expression of BG910_06910 [pilA]/BG910_06915 [pilA].
  BG910_02385 [algZ] activates BG910_06385 [algR] by phosphorylation.

[Genes]
  BG910_08535: protease Do [K04771; EC 3.4.21.107]
  BG910_04160: chromosomal replication initiation protein DnaA [K02313]
  BG910_09315: C4-dicarboxylate ABC transporter [K07792]
  BG910_02385: sensor histidine kinase [K08082; EC 2.7.13.3]
  BG910_06385: DNA-binding response regulator [K08083]
  BG910_00005: ATPase [K07673; EC 2.7.13.3]
  BG910_08550: histidine kinase [K07673; EC 2.7.13.3]
  BG910_00010: DNA-binding response regulator [K07684]
  BG910_08545: DNA-binding response regulator [K07684]
  BG910_08580: nitrate reductase subunit alpha [K00370; EC 1.7.5.1, 1.7.99.-]
  narH (BG910_08575): nitrate reductase subunit beta [K00371; EC 1.7.5.1, 1.7.99.-]
  narI (BG910_08565): respiratory nitrate reductase subunit gamma [K00374; EC 1.7.5.1, 1.7.99.-]
  narJ (BG910_08570): nitrate reductase molybdenum cofactor assembly chaperone [K00373]
  fdnG (BG910_02450): formate dehydrogenase-N subunit alpha [K08348; EC 1.17.5.3]
  BG910_07160: hexose phosphate transporter [K07784]
  BG910_01860: spore coat protein SpoU [K27078]
  BG910_01875: hypothetical protein [K27078]
  BG910_01865: phytochrome sensor protein [K07346]
  BG910_01870: protein CsuD [K07347]
  glnD (BG910_00175): [protein-PII] uridylyltransferase [K00990; EC 2.7.7.59]
  BG910_11580: transcriptional regulator [K04751]
  glnA (BG910_08705): type I glutamate--ammonia ligase [K01915; EC 6.3.1.2]
  BG910_05200: PAS domain-containing sensor histidine kinase [K13598; EC 2.7.13.3]
  BG910_05205: transcriptional regulator [K13599]
  BG910_03990: histidine kinase [K02668; EC 2.7.13.3]
  BG910_03985: transcriptional regulator [K02667]
  rpoN (BG910_06650): RNA polymerase sigma-54 factor [K03092]
  BG910_06910: prepilin-type cleavage/methylation domain-containing protein [K02650]
  BG910_06915: prepilin-type cleavage/methylation domain-containing protein [K02650]
  petA (BG910_06265): ubiquinol-cytochrome c reductase iron-sulfur subunit [K00411; EC 7.1.1.8]
  BG910_06270: cytochrome b [K00412]
  BG910_06275: cytochrome c1 [K00413]
  ccoN (BG910_07215): cytochrome-c oxidase, cbb3-type subunit I [K00404; EC 7.1.1.9]
  ccoO (BG910_07220): cytochrome-c oxidase, cbb3-type subunit II [K00405]
  BG910_07225: CcoQ/FixQ family Cbb3-type cytochrome c oxidase assembly chaperone [K00407]
  ccoP (BG910_07230): cytochrome-c oxidase, cbb3-type subunit III [K00406]
  BG910_05510: type I secretion protein TolC [K12340]
  BG910_03080: polysaccharide export protein Wza [K01991]
  BG910_07105: sugar ABC transporter substrate-binding protein [K01991]
  BG910_01045: protein-tyrosine-phosphatase [K25307; EC 3.1.3.48]
  BG910_03085: phosphotyrosine protein phosphatase [K25307; EC 3.1.3.48]
  BG910_03090: tyrosine protein kinase [K16692; EC 2.7.10.3]
